Organism: Micromonospora viridifaciens. Proteins placed by automatic annotation (unreviewed entries).

Sub-pathway: acetyl-CoA from acetate
Step 1 of 2: acetate kinase (EC 2.7.2.1). Genes: ackA (GA0074695_1326, A0A1C4VBU3)
  acetate + ATP = acetyl phosphate + ADP [RHEA:11352]
Step 2 of 2: phosphate acetyltransferase (EC 2.3.1.8). Genes: GA0074695_1327 (A0A1C4VBT9)
  acetyl-CoA + phosphate = acetyl phosphate + CoA [RHEA:19521]

Pathway: acetyl-CoA biosynthesis (metabolic intermediate biosynthesis) in Micromonospora viridifaciens.
